One subsystem of AGORA2 Corynebacterium phoceense DSM 100570, a genome-scale metabolic model of Corynebacterium phoceense DSM 100570, version 2.01: 52 reactions and 11 genes.

1. acyl-CoA dehydrogenase (hexanoyl-CoA), EC 1.3.99.3
   FAD + Hexanoyl-CoA (n-C6:0CoA) ⇌ FADH2 + trans-Hex-2-enoyl-CoA  (cytosol)
   Genes: BN9444_RS04295 or BN9444_RS05575

2. 3-hydroxyacyl-CoA dehydratase (3-hydroxyhexanoyl-CoA), EC 4.2.1.17
   (S)-3-Hydroxyhexanoyl-CoA ⇌ H2O + trans-Hex-2-enoyl-CoA  (cytosol)
   Genes: BN9444_RS05550

3. acyl-CoA dehydrogenase (octanoyl-CoA), EC 1.3.3.6, 1.3.8.7, 1.3.8.8
   FAD + Octanoyl-CoA (n-C8:0CoA) ⇌ FADH2 + trans-Oct-2-enoyl-CoA  (cytosol)
   Genes: BN9444_RS05575 or BN9444_RS04295

4. 3-hydroxyacyl-CoA dehydratase (3-hydroxyoctanoyl-CoA), EC 4.2.1.17
   (S)-3-Hydroxyoctanoyl-CoA ⇌ H2O + trans-Oct-2-enoyl-CoA  (cytosol)
   Genes: BN9444_RS05550

5. acyl-CoA dehydrogenase (decanoyl-CoA), EC 1.3.99.3
   Decanoyl-CoA (n-C10:0CoA) + FAD ⇌ trans-Dec-2-enoyl-CoA + FADH2  (cytosol)
   Genes: BN9444_RS05575 or BN9444_RS04295

6. 3-hydroxyacyl-CoA dehydratase (3-hydroxydecanoyl-CoA), EC 4.2.1.17
   (S)-3-Hydroxydecanoyl-CoA ⇌ trans-Dec-2-enoyl-CoA + H2O  (cytosol)
   Genes: BN9444_RS05550

7. acyl-CoA dehydrogenase (dodecanoyl-CoA), EC 1.3.3.6, 1.3.8.7, 1.3.8.8
   Dodecanoyl-CoA (n-C12:0CoA) + FAD ⇌ trans-Dodec-2-enoyl-CoA + FADH2  (cytosol)
   Genes: BN9444_RS05575 or BN9444_RS04295

8. 3-hydroxyacyl-CoA dehydratase (3-hydroxydodecanoyl-CoA), EC 4.2.1.17
   (S)-3-Hydroxydodecanoyl-CoA ⇌ trans-Dodec-2-enoyl-CoA + H2O  (cytosol)
   Genes: BN9444_RS05550

9. enoyl-[acyl-carrier-protein] reductase (NADPH) (n-C10:0), EC 1.3.1.10
   H+ + NADPH + trans-Dec-2-enoyl-[acyl-carrier protein] → Decanoyl-ACP (n-C10:0ACP) + NADP+  (cytosol)
   Genes: BN9444_RS02450 or BN9444_RS12970

10. 3-oxoacyl-[acyl-carrier-protein] synthase (n-C12:0), EC 2.3.1.41
   Decanoyl-ACP (n-C10:0ACP) + H+ + Malonyl-[acyl-carrier protein] → 3-Oxododecanoyl-[acyl-carrier protein] + acyl carrier protein + CO2  (cytosol)
   Genes: BN9444_RS02450 or BN9444_RS12970

11. 3-oxoacyl-[acyl-carrier-protein] reductase (n-C12:0), EC 1.1.1.100
   3-Oxododecanoyl-[acyl-carrier protein] + H+ + NADPH ⇌ (R)-3-Hydroxydodecanoyl-[acyl-carrier protein] + NADP+  (cytosol)
   Genes: BN9444_RS02450 or BN9444_RS12970

12. enoyl-[acyl-carrier-protein] reductase (NADPH) (n-C12:0), EC 1.3.1.10
   H+ + NADPH + trans-Dodec-2-enoyl-[acyl-carrier protein] → Dodecanoyl-ACP (n-C12:0ACP) + NADP+  (cytosol)
   Genes: BN9444_RS02450 or BN9444_RS12970

13. 3-oxoacyl-[acyl-carrier-protein] synthase (n-C14:0), EC 2.3.1.41
   Dodecanoyl-ACP (n-C12:0ACP) + H+ + Malonyl-[acyl-carrier protein] → 3-Oxotetradecanoyl-[acyl-carrier protein] + acyl carrier protein + CO2  (cytosol)
   Genes: BN9444_RS02450 or BN9444_RS12970

14. 3-oxoacyl-[acyl-carrier-protein] reductase (n-C14:0), EC 1.1.1.100
   3-Oxotetradecanoyl-[acyl-carrier protein] + H+ + NADPH ⇌ (R)-3-Hydroxytetradecanoyl-[acyl-carrier protein] + NADP+  (cytosol)
   Genes: BN9444_RS02450 or BN9444_RS12970

15. enoyl-[acyl-carrier-protein] reductase (NADPH) (n-C14:0), EC 1.3.1.10
   H+ + NADPH + trans-Tetradec-2-enoyl-[acyl-carrier protein] → Myristoyl-ACP (n-C14:0ACP) + NADP+  (cytosol)
   Genes: BN9444_RS02450 or BN9444_RS12970

16. 3-oxoacyl-[acyl-carrier-protein] synthase (n-C16:0), EC 2.3.1.41
   H+ + Malonyl-[acyl-carrier protein] + Myristoyl-ACP (n-C14:0ACP) → 3-Oxohexadecanoyl-[acyl-carrier protein] + acyl carrier protein + CO2  (cytosol)
   Genes: BN9444_RS02450 or BN9444_RS12970

17. 3-oxoacyl-[acyl-carrier-protein] reductase (n-C16:0), EC 1.1.1.100
   3-Oxohexadecanoyl-[acyl-carrier protein] + H+ + NADPH ⇌ R-3-hydroxypalmitoyl-[acyl-carrier protein] + NADP+  (cytosol)
   Genes: BN9444_RS02450 or BN9444_RS12970

18. enoyl-[acyl-carrier-protein] reductase (NADPH) (n-C16:0), EC 1.3.1.10
   H+ + NADPH + trans-Hexadec-2-enoyl-[acyl-carrier protein] → NADP+ + Palmitoyl-ACP (n-C16:0ACP)  (cytosol)
   Genes: BN9444_RS12970 or BN9444_RS02450

19. 3-oxoacyl-[acyl-carrier-protein] synthase (n-C18:0), EC 2.3.1.41
   H+ + Malonyl-[acyl-carrier protein] + Palmitoyl-ACP (n-C16:0ACP) → 3-Oxooctadecanoyl-[acyl-carrier protein] + acyl carrier protein + CO2  (cytosol)
   Genes: BN9444_RS02450 or BN9444_RS12970

20. 3-oxoacyl-[acyl-carrier-protein] reductase (n-C18:0), EC 1.1.1.100
   3-Oxooctadecanoyl-[acyl-carrier protein] + H+ + NADPH ⇌ (R)-3-Hydroxyoctadecanoyl-[acyl-carrier protein] + NADP+  (cytosol)
   Genes: BN9444_RS12970 or BN9444_RS02450

21. enoyl-[acyl-carrier-protein] reductase (NADPH) (n-C18:0), EC 1.3.1.10
   H+ + NADPH + trans-octadec-2-enoyl-[acyl-carrier protein] → NADP+ + Octadecanoyl-ACP (n-C18:0ACP)  (cytosol)
   Genes: BN9444_RS02450 or BN9444_RS12970

22. enoyl-[acyl-carrier-protein] reductase (NADPH) (n-C4:0), EC 1.3.1.10
   But-2-enoyl-[acyl-carrier protein] + H+ + NADPH → Butyryl-ACP (n-C4:0ACP) + NADP+  (cytosol)
   Genes: BN9444_RS02450 or BN9444_RS12970

23. 3-oxoacyl-[acyl-carrier-protein] synthase (n-C6:0), EC 2.3.1.41
   Butyryl-ACP (n-C4:0ACP) + H+ + Malonyl-[acyl-carrier protein] → 3-Oxohexanoyl-[acyl-carrier protein] + acyl carrier protein + CO2  (cytosol)
   Genes: BN9444_RS12970 or BN9444_RS02450

24. 3-oxoacyl-[acyl-carrier-protein] reductase (n-C6:0), EC 1.1.1.100
   3-Oxohexanoyl-[acyl-carrier protein] + H+ + NADPH ⇌ (R)-3-Hydroxyhexanoyl-[acyl-carrier protein] + NADP+  (cytosol)
   Genes: BN9444_RS12970 or BN9444_RS02450

25. enoyl-[acyl-carrier-protein] reductase (NADPH) (n-C6:0), EC 1.3.1.10
   H+ + NADPH + trans-Hex-2-enoyl-[acyl-carrier protein] → Hexanoyl-ACP (n-C6:0ACP) + NADP+  (cytosol)
   Genes: BN9444_RS12970 or BN9444_RS02450

26. 3-oxoacyl-[acyl-carrier-protein] synthase (n-C8:0), EC 2.3.1.41
   H+ + Hexanoyl-ACP (n-C6:0ACP) + Malonyl-[acyl-carrier protein] → 3-Oxooctanoyl-[acyl-carrier protein] + acyl carrier protein + CO2  (cytosol)
   Genes: BN9444_RS12970 or BN9444_RS02450

27. 3-oxoacyl-[acyl-carrier-protein] reductase (n-C8:0), EC 1.1.1.100
   3-Oxooctanoyl-[acyl-carrier protein] + H+ + NADPH ⇌ (R)-3-Hydroxyoctanoyl-[acyl-carrier protein] + NADP+  (cytosol)
   Genes: BN9444_RS02450 or BN9444_RS12970

28. enoyl-[acyl-carrier-protein] reductase (NADPH) (n-C8:0), EC 1.3.1.10
   H+ + NADPH + trans-Oct-2-enoyl-[acyl-carrier protein] → NADP+ + Octanoyl-ACP (n-C8:0ACP)  (cytosol)
   Genes: BN9444_RS12970 or BN9444_RS02450

29. 3-oxoacyl-[acyl-carrier-protein] synthase (n-C10:0), EC 2.3.1.41
   H+ + Malonyl-[acyl-carrier protein] + Octanoyl-ACP (n-C8:0ACP) → 3-Oxodecanoyl-[acyl-carrier protein] + acyl carrier protein + CO2  (cytosol)
   Genes: BN9444_RS12970 or BN9444_RS02450

30. 3-oxoacyl-[acyl-carrier-protein] reductase (n-C10:0), EC 1.1.1.100
   3-Oxodecanoyl-[acyl-carrier protein] + H+ + NADPH ⇌ (R)-3-Hydroxydecanoyl-[acyl-carrier protein] + NADP+  (cytosol)
   Genes: BN9444_RS02450 or BN9444_RS12970

31. 3-hydroxyacyl-CoA dehydratase (3-hydroxytetradecanoyl-CoA), EC 4.2.1.17
   (S)-3-Hydroxytetradecanoyl-CoA ⇌ H2O + trans-Tetradec-2-enoyl-CoA  (cytosol)
   Genes: BN9444_RS05550

32. acyl-CoA dehydrogenase (tetradecanoyl-CoA), EC 1.3.3.6, 1.3.8.7, 1.3.8.8
   FAD + Tetradecanoyl-CoA (n-C14:0CoA) ⇌ FADH2 + trans-Tetradec-2-enoyl-CoA  (cytosol)
   Genes: BN9444_RS05575 or BN9444_RS04295

33. 3-hydroxyacyl-CoA dehydratase (3-hydroxyhexadecanoyl-CoA), EC 4.2.1.17
   (S)-3-Hydroxyhexadecanoyl-CoA ⇌ H2O + trans-Hexadec-2-enoyl-CoA  (cytosol)
   Genes: BN9444_RS05550

34. acyl-CoA dehydrogenase (hexadecanoyl-CoA), EC 1.3.3.6, 1.3.8.7, 1.3.8.8
   FAD + Palmitoyl-CoA (n-C16:0CoA) ⇌ FADH2 + trans-Hexadec-2-enoyl-CoA  (cytosol)
   Genes: BN9444_RS05575 or BN9444_RS04295

35. Fatty-Acid- Coenzyme A Ligase (Tetradecanoate), EC 6.2.1.3
   ATP + CoA + tetradecanoate (n-C14:0) → AMP + Diphosphate + Tetradecanoyl-CoA (n-C14:0CoA)  (cytosol)
   Genes: BN9444_RS11910 or BN9444_RS02425 or BN9444_RS05200 or BN9444_RS02430 or BN9444_RS02435

36. C160 Fatty Acid Activation, EC 6.2.1.3
   ATP + CoA + Hexadecanoate (n-C16:0) → AMP + Palmitoyl-CoA (n-C16:0CoA) + Diphosphate  (cytosol)
   Genes: BN9444_RS11910 or BN9444_RS02425 or BN9444_RS05200 or BN9444_RS02430 or BN9444_RS02435

37. Fatty-Acid- Coenzyme A Ligase (Hexadecenoate)
   ATP + CoA + Hexadecenoate (n-C16:1) ⇌ AMP + Hexadecenoyl-CoA (n-C16:1CoA) + Diphosphate  (cytosol)
   Genes: BN9444_RS11910 or BN9444_RS02435 or BN9444_RS02430 or BN9444_RS05200 or BN9444_RS02425

38. C180 Fatty Acid Activation, EC 6.2.1.3
   ATP + CoA + octadecanoate (n-C18:0) → AMP + Diphosphate + Stearoyl-CoA (n-C18:0CoA)  (cytosol)
   Genes: BN9444_RS02435 or BN9444_RS02430 or BN9444_RS05200 or BN9444_RS02425 or BN9444_RS11910

39. C181 Fatty Acid Activation, EC 6.2.1.3
   ATP + CoA + octadecenoate (n-C18:1) → AMP + Octadecenoyl-CoA (n-C18:1CoA) + Diphosphate  (cytosol)
   Genes: BN9444_RS11910 or BN9444_RS02430 or BN9444_RS02435 or BN9444_RS02425 or BN9444_RS05200

40. fatty-acid--CoA ligase (ANTEISO15), EC 6.2.1.3
   ATP + CoA + Fatty acid (Anteiso-C15:0) ⇌ fa4coa,Anteiso-C15:0 CoA Anteisopentadecanoyl-CoA + AMP + Diphosphate  (cytosol)
   Genes: BN9444_RS02425 or BN9444_RS05200 or BN9444_RS02430 or BN9444_RS02435 or BN9444_RS11910

41. fatty-acid--CoA ligase (ANTEISO17), EC 6.2.1.3
   ATP + CoA + Fatty acid (Anteiso-C17:0) ⇌ fa12coa,Anteiso-C17:0 CoA Anteisoheptadecanoyl-CoA + AMP + Diphosphate  (cytosol)
   Genes: BN9444_RS11910 or BN9444_RS05200 or BN9444_RS02425 or BN9444_RS02435 or BN9444_RS02430

42. fatty-acid--CoA ligase (ISO14), EC 6.2.1.3
   ATP + CoA + Fatty acid (Iso-C14:0) ⇌ AMP + fa1coa,Iso-C14:0 CoA Isotetradecanoyl-CoA + Diphosphate  (cytosol)
   Genes: BN9444_RS02425 or BN9444_RS05200 or BN9444_RS02430 or BN9444_RS02435 or BN9444_RS11910

43. fatty-acid--CoA ligase (ISO15), EC 6.2.1.3
   ATP + CoA + Fatty acid (Iso-C15:0) ⇌ AMP + fa3coa,Iso-C15:0 CoA Isopentadecanoyl-CoA + Diphosphate  (cytosol)
   Genes: BN9444_RS05200 or BN9444_RS02425 or BN9444_RS02435 or BN9444_RS02430 or BN9444_RS11910

44. fatty-acid--CoA ligase (ISO16), EC 6.2.1.3
   ATP + CoA + Fatty acid (iso-C16:0) ⇌ AMP + fa6coa,Iso-C16:0 CoA Isohexadecanoyl-CoA + Diphosphate  (cytosol)
   Genes: BN9444_RS11910 or BN9444_RS02425 or BN9444_RS05200 or BN9444_RS02430 or BN9444_RS02435

45. fatty-acid--CoA ligase (ISO17), EC 6.2.1.3
   ATP + CoA + Fatty acid (Iso-C17:0) ⇌ AMP + fa11coa, Iso-C17:0 CoA Isoheptadecanoyl-CoA + Diphosphate  (cytosol)
   Genes: BN9444_RS05200 or BN9444_RS02425 or BN9444_RS02435 or BN9444_RS02430 or BN9444_RS11910

46. 3-hydroxyacyl-CoA dehydrogenase (acetoacetyl-CoA), EC 1.1.1.35
   Acetoacetyl-CoA + H+ + NADH ⇌ (S)-3-hydroxybutanoyl-CoA(4-) + NAD+  (cytosol)
   Genes: BN9444_RS05580

47. 3-hydroxyacyl-CoA dehydratase (3-hydroxybutanoyl-CoA), EC 4.2.1.17
   (S)-3-hydroxybutanoyl-CoA(4-) ⇌ crotonoyl-CoA(4-) + H2O  (cytosol)
   Genes: BN9444_RS05550

48. 3-hydroxyacyl-CoA dehydrogenase (3-oxohexanoyl-CoA), EC 1.1.1.35
   3-Oxohexanoyl-CoA + H+ + NADH ⇌ (S)-3-Hydroxyhexanoyl-CoA + NAD+  (cytosol)
   Genes: BN9444_RS05580

49. 3-hydroxyacyl-CoA dehydrogenase (2-Methylacetoacetyl-CoA), EC 1.1.1.35
   (2S,3S)-3-hydroxy-2-methylbutanoyl-CoA(4-) + NAD+ ⇌ 2-methylacetoacetyl-CoA(4-) + H+ + NADH  (cytosol)
   Genes: BN9444_RS05580

50. 3-hydroxyadipyl-CoA dehydrogenase (NADH), EC 1.1.1.35
   (3S)-3-Hydroxyadipyl-CoA + NAD+ → H+ + NADH + 3-Oxoadipyl-CoA  (cytosol)
   Genes: BN9444_RS05580

51. beta-ketoacyl-ACP synthase, EC 2.3.1.41
   Acetyl-ACP + H+ + Malonyl-[acyl-carrier protein] → acyl carrier protein + Acetoacetyl-ACP + CO2  (cytosol)
   Genes: BN9444_RS02450 or BN9444_RS12970

52. 3-oxoacyl-[acyl-carrier-protein] reductase (n-C4:0), EC 1.1.1.100
   Acetoacetyl-ACP + H+ + NADPH ⇌ (3R)-3-Hydroxyacyl-[acyl-carrier protein] + NADP+  (cytosol)
   Genes: BN9444_RS02450 or BN9444_RS12970

Subsystem: Fatty acid synthesis